Pathway: Propanoate metabolism - Thermanaerovibrio acidaminovorans
KEGG pathway tai00640
Organism: Thermanaerovibrio acidaminovorans (Prokaryotes > Bacteria > Synergistota > Thermanaerovibrio)
Genes are placed on KEGG's reference pathway by orthology. The organism may not use every step.
Class: Metabolism > Carbohydrate metabolism

Propanoyl-CoA metabolism, propanoyl-CoA => succinyl-CoA (module M00741, partly present):
(1) Propanoyl-CoA => (S)-Methylmalonyl-CoA. Reaction R01859. No gene is listed for this step.
(2) (S)-Methylmalonyl-CoA <=> (R)-Methylmalonyl-CoA. (R)-Methylmalonyl-CoA <=> (S)-Methylmalonyl-CoA (R02765, EC 5.1.99.1). Catalysed by methylmalonyl-CoA/ethylmalonyl-CoA epimerase: Taci_0290.
(3) (R)-Methylmalonyl-CoA <=> Succinyl-CoA (R00833, EC 5.4.99.2). Catalysed by methylmalonyl-CoA mutase, N-terminal domain: Taci_0288; methylmalonyl-CoA mutase, C-terminal domain: Taci_0289.

Further reactions:
* (Z)-But-2-ene-1,2,3-tricarboxylate <=> (2S,3R)-3-Hydroxybutane-1,2,3-tricarboxylate. (2S,3R)-3-Hydroxybutane-1,2,3-tricarboxylate <=> (Z)-But-2-ene-1,2,3-tricarboxylate + H2O (R04425, EC 4.2.1.99). Catalysed by aconitate hydratase A / 2-methylisocitrate dehydratase: Taci_0020.
* Propanoate <=> Propanoyl phosphate. ATP + Propanoate <=> ADP + Propanoyl phosphate (R01353, EC 2.7.2.1). Catalysed by acetate kinase: Taci_1105.
